Isoleucine, leucine, valine biosynthesis in Flavobacterium johnsoniae UW101 ATCC 17061

Genome GCF_000016645.1 (Bacteroidota); 10 of 11 orthologous groups present.

- IlvA, Threonine deaminase (COG1171; EC 4.3.1.19): FJOH_RS09900 (WP_012023982.1, 414 aa)
  L-threonine = 2-oxobutanoate + NH4(+)
- IlvB, Acetolactate synthase large subunit (COG0028; EC 2.2.1.6): FJOH_RS14855 (WP_012024921.1, 564 aa)
  2 pyruvate + H(+) = (2S)-2-acetolactate + CO2
- IlvH, Acetolactate synthase small subunit (COG0440; EC 2.2.1.6): FJOH_RS14850 (WP_012024920.1, 173 aa), FJOH_RS19915 (WP_012025822.1, 167 aa)
  2 pyruvate + H(+) = (2S)-2-acetolactate + CO2
- IlvC, Ketol-acid reductoisomerase (COG0059; EC 1.1.1.86): FJOH_RS14845 (WP_012024919.1, 489 aa)
  (1) (2R)-2,3-dihydroxy-3-methylbutanoate + NADP(+) = (2S)-2-acetolactate + NADPH + H(+). (2) (2R,3R)-2,3-dihydroxy-3-methylpentanoate + NADP(+) = (S)-2-ethyl-2-hydroxy-3-oxobutanoate + NADPH + H(+)
- IlvD, Dihydroxyacid dehydratase (COG0129; EC 4.2.1.9): FJOH_RS14860 (WP_012024922.1, 557 aa), FJOH_RS16685 (WP_012025204.1, 562 aa)
  (2R)-2,3-dihydroxy-3-methylbutanoate = 3-methyl-2-oxobutanoate + H2O
- LeuA, Isopropylmalate synthase (COG0119; EC 2.3.3.13): FJOH_RS06780 (WP_012023385.1, 506 aa), FJOH_RS11535 (WP_012024280.1, 288 aa), FJOH_RS14870 (WP_052295190.1, 391 aa)
  3-methyl-2-oxobutanoate + acetyl-CoA + H2O = (2S)-2-isopropylmalate + CoA + H(+)
- LeuC, 3-isopropylmalate dehydratase large subunit (COG0065; EC 4.2.1.33): FJOH_RS06790 (WP_012023387.1, 464 aa)
  (2R,3S)-3-isopropylmalate = (2S)-2-isopropylmalate
- LeuD, 3-isopropylmalate dehydratase small subunit (COG0066; EC 4.2.1.33): FJOH_RS06785 (WP_012023386.1, 198 aa)
  (2R,3S)-3-isopropylmalate = (2S)-2-isopropylmalate
- IlvE, Branched-chain amino acid aminotransferase (COG0115; EC 2.6.1.42): FJOH_RS00775 (WP_012022251.1, 278 aa), FJOH_RS24630 (WP_012026735.1, 356 aa)
  L-leucine + 2-oxoglutarate = 4-methyl-2-oxopentanoate + L-glutamate
- AspB, Alanine aminotransferase (COG0436; EC 2.6.1.2): FJOH_RS00055 (WP_011921529.1, 375 aa), FJOH_RS02730 (WP_012022607.1, 381 aa), FJOH_RS09055 (WP_012023823.1, 396 aa), FJOH_RS11825 (WP_012024337.1, 398 aa)
  L-alanine + 2-oxoglutarate = pyruvate + L-glutamate
Not found in this genome: TyrB (COG1448)
